One subsystem of EMBL GEMs Actinopolymorpha singaporensis DSM 22024, a genome-scale metabolic model of Actinopolymorpha singaporensis DSM 22024: 5 reactions and 2 genes.
The model file names no subsystems; reactions are grouped by the subsystem or pathway that their identifiers have in BiGG, VMH, KEGG or MetaCyc, so a group may be only a fragment of its pathway.

reaction | equation | compartment | EC | gene rule | PMID
Allantoinase | Allantoin + H2O → Allantoate + H+ | cytosol | 3.5.2.5 | WP_092655077.1 | -
Nitric oxide dioxygenase | NADH + 2 Nitric oxide + 2 O2 → H+ + NAD+ + 2 Nitrate | cytosol | 1.14.12.17 | WP_092651973.1 | -
Nitric oxide dioxygenase | NADPH + 2 Nitric oxide + 2 O2 → H+ + NADP+ + 2 Nitrate | cytosol | 1.14.12.17 | WP_092651973.1 | -
Nitrite Reductase (Ubiquinole-8, periplasm) | 3 Ubiquinol-8 [cytosol] + 2 H+ [periplasm] + Nitrite [periplasm] → 3 Ubiquinone-8 [cytosol] + 2 H2O [periplasm] + Ammonium [periplasm] | several | - | - | -
Ureidoglycolate hydrolase | 2 H+ + H2O + (-)-Ureidoglycolate → CO2 + Glyoxylate + 2 Ammonium | cytosol | 3.5.3.19 | - | -

Subsystem: Nitrogen metabolism